A KEGG organism pathway
Organism: Pectobacterium quasiaquaticum (Prokaryotes > Bacteria > Enterobacteria > Pectobacterium)
Derived from the reference map by orthology, which does not show that the pathway is active here.

Reactions
* Palmitoyl-CoA => Hexadecanoic acid. Palmitoyl-CoA + H2O <=> CoA + Hexadecanoic acid (R01274, EC 3.1.2.2, 3.1.2.20, 3.1.2.-). Catalysed by acyl-CoA thioesterase I: tesA (IG609_014515); acyl-CoA thioesterase II: tesB (IG609_014785); acyl-CoA thioesterase: yciA (IG609_009870).

The pathway described above: Biosynthesis of unsaturated fatty acids - Pectobacterium quasiaquaticum
KEGG pathway pqu01040
Class: Metabolism > Lipid metabolism
